A KEGG organism pathway
Organism: Dehalogenimonas formicexedens (Prokaryotes > Bacteria > Chloroflexota > Dehalogenimonas)
Projected from a reference pathway through KEGG orthologs, so not all of it need apply to this organism.

## Genes
- Dform_00256: 16S ribosomal RNA [K01977]
- Dform_00087: 5S ribosomal RNA [K01985]
- Dform_01272: small subunit ribosomal protein S2 [K02967]
- Dform_00198: small subunit ribosomal protein S3 [K02982]
- Dform_00219: small subunit ribosomal protein S4 [K02986]
- Dform_00209: small subunit ribosomal protein S5 [K02988]
- Dform_01039: small subunit ribosomal protein S6 [K02990]
- Dform_00189: small subunit ribosomal protein S7 [K02992]
- Dform_00206: small subunit ribosomal protein S8 [K02994]
- Dform_00224: small subunit ribosomal protein S9 [K02996]
- Dform_00191: small subunit ribosomal protein S10 [K02946]
- Dform_00218: small subunit ribosomal protein S11 [K02948]
- Dform_00188: small subunit ribosomal protein S12 [K02950]
- Dform_00217: small subunit ribosomal protein S13 [K02952]
- Dform_00205: small subunit ribosomal protein S14 [K02954]
- Dform_01184: small subunit ribosomal protein S15 [K02956]
- Dform_00870: small subunit ribosomal protein S16 [K02959]
- Dform_00201: small subunit ribosomal protein S17 [K02961]
- Dform_01037: small subunit ribosomal protein S18 [K02963]
- Dform_00196: small subunit ribosomal protein S19 [K02965]
- Dform_02208: small subunit ribosomal protein S20 [K02968]
- Dform_00627: small subunit ribosomal protein S21 [K02970]
- Dform_01218: large subunit ribosomal protein L1 [K02863]
- Dform_00195: large subunit ribosomal protein L2 [K02886]
- Dform_00192: large subunit ribosomal protein L3 [K02906]
- Dform_00193: large subunit ribosomal protein L4 [K02926]
- Dform_00204: large subunit ribosomal protein L5 [K02931]
- Dform_00207: large subunit ribosomal protein L6 [K02933]
- Dform_00692: large subunit ribosomal protein L9 [K02939]
- Dform_01217: large subunit ribosomal protein L10 [K02864]
- Dform_01219: large subunit ribosomal protein L11 [K02867]
- Dform_01216: large subunit ribosomal protein L7/L12 [K02935]
- Dform_00223: large subunit ribosomal protein L13 [K02871]
- Dform_00202: large subunit ribosomal protein L14 [K02874]
- Dform_00211: large subunit ribosomal protein L15 [K02876]
- Dform_00199: large subunit ribosomal protein L16 [K02878]
- Dform_00221: large subunit ribosomal protein L17 [K02879]
- Dform_00208: large subunit ribosomal protein L18 [K02881]
- Dform_02084: large subunit ribosomal protein L19 [K02884]
- Dform_00833: large subunit ribosomal protein L20 [K02887]
- Dform_01512: large subunit ribosomal protein L21 [K02888]
- Dform_00197: large subunit ribosomal protein L22 [K02890]
- Dform_00194: large subunit ribosomal protein L23 [K02892]
- Dform_00203: large subunit ribosomal protein L24 [K02895]
- Dform_02127: large subunit ribosomal protein L25 [K02897]
- Dform_01511: large subunit ribosomal protein L27 [K02899]
- Dform_00593: large subunit ribosomal protein L28 [K02902]
- Dform_00200: large subunit ribosomal protein L29 [K02904]
- Dform_00210: large subunit ribosomal protein L30 [K02907]
- Dform_01510: large subunit ribosomal protein L31 [K02909]
- Dform_01340: ribosomal protein L32 [K02911]
- Dform_01222: large subunit ribosomal protein L33 [K02913]
- Dform_00832: large subunit ribosomal protein L35 [K02916]
- Dform_00216: large subunit ribosomal protein L36 [K02919]

The pathway described above: Ribosome - Dehalogenimonas formicexedens
KEGG pathway dfo03010
Class: Genetic Information Processing > Translation
